Pathway: Autophagy - other - Maniola jurtina (meadow brown)
KEGG pathway mju04136
Organism: Maniola jurtina (meadow brown) (Eukaryotes > Animals > Insects > Lepidoptera)
The steps and any description are KEGG's general ones. This genome's genes are matched to them by orthology.
Class: Cellular Processes > Transport and catabolism

## Interactions and regulation (reference wiring, genes placed by orthology)
Key: -> activation, -| inhibition, => induced expression, =| repressed expression, --- binding, -+- dissociation, ..> indirect effect, -/- lost interaction, ... state change.
raptor --- mTor/TOR1
mTor/TOR1 --- Lst8
the complex of raptor + mTor/TOR1 + Lst8 -| the complex of Atg1 + 123865024 [ATG13]/123879962 [ATG13]/123880493 [ATG13] (phosphorylation)
the complex of raptor + mTor/TOR1 + Lst8 -> Tap42
Tap42 -> mts
mts -| the complex of Atg1 + 123865024 [ATG13]/123879962 [ATG13]/123880493 [ATG13] (dephosphorylation)
Atg1 -> 123865024 [ATG13]/123879962 [ATG13]/123880493 [ATG13]
Pi3K59F -> 1-Phosphatidyl-D-myo-inositol (phosphorylation)
Atg10 -> Atg12
Atg5 --- Atg12
Atg16 --- the complex of Atg12 + Atg5
the complex of Atg16 + Atg12 + Atg5 -> Atg8 (indirect effect)
the complex of Atg16 + Atg12 + Atg5 -> Atg3
Atg3 -> Atg8
Atg4a/Atg4b -> Atg8
Atg4a/Atg4b -| the complex of Atg8 + Phosphatidylethanolamine
Atg7 -> Atg12; Atg8

## Genes
raptor (123871587): regulatory-associated protein of mTOR isoform X1 [K07204]
mTor (123873832): serine/threonine-protein kinase mTOR [K07203; EC 2.7.11.1]
TOR1 (123873834): serine/threonine-protein kinase Tor-like [K07203; EC 2.7.11.1]
Lst8 (123872565): target of rapamycin complex subunit lst8 [K08266]
Atg1 (123872637): serine/threonine-protein kinase unc-51 isoform X1 [K08269; EC 2.7.11.1]
123865024: autophagy-related protein 13 homolog [K08331]
123879962: autophagy-related protein 13 homolog [K08331]
123880493: autophagy-related protein 13 homolog [K08331]
Tap42 (123874768): immunoglobulin-binding protein 1 [K17606]
mts (123873526): serine/threonine-protein phosphatase 2A catalytic subunit beta isoform isoform X1 [K04382; EC 3.1.3.16]
Atg9 (123880221): autophagy-related protein 9A [K17907]
123875217: autophagy-related protein 2 homolog A [K17906]
123871526: WD repeat domain phosphoinositide-interacting protein 2 isoform X1 [K17908]
Atg6 (123877966): beclin-1-like protein [K08334]
Pi3K59F (123874285): phosphatidylinositol 3-kinase catalytic subunit type 3 [K00914; EC 2.7.1.137]
Vps15 (123865522): phosphoinositide 3-kinase regulatory subunit 4 [K08333; EC 2.7.11.1]
Atg12 (123871710): autophagy protein 12-like [K08336]
Atg5 (123864163): autophagy protein 5 [K08339]
Atg16 (123869153): autophagy-related protein 16-1 isoform X1 [K17890]
Atg7 (123874400): ubiquitin-like modifier-activating enzyme ATG7 [K08337]
Atg10 (123869924): ubiquitin-like-conjugating enzyme ATG10 [K17888]
Atg3 (123865701): ubiquitin-like-conjugating enzyme ATG3 [K08343]
Atg8 (123868390): gamma-aminobutyric acid receptor-associated protein [K08341]
Atg4a (123867901): cysteine protease ATG4B [K08342; EC 3.4.22.-]
Atg4b (123874720): cysteine protease ATG4D [K08342; EC 3.4.22.-]
